Pathway: Phenylalanine, tyrosine and tryptophan biosynthesis - Nocardia huaxiensis
KEGG pathway nhu00400
Organism: Nocardia huaxiensis (Prokaryotes > Bacteria > Actinomycetota > Nocardia)
The steps and any description are KEGG's general ones. This genome's genes are matched to them by orthology.
Class: Metabolism > Amino acid metabolism

## Shikimate pathway, phosphoenolpyruvate + erythrose-4P => chorismate (module M00022, partly present)
Step 1: Phosphoenolpyruvate + D-Erythrose 4-phosphate => 2-Dehydro-3-deoxy-D-arabino-heptonate 7-phosphate. Phosphoenolpyruvate + D-Erythrose 4-phosphate + H2O <=> 2-Dehydro-3-deoxy-D-arabino-heptonate 7-phosphate + Orthophosphate (R01826, EC 2.5.1.54). Catalysed by 3-deoxy-7-phosphoheptulonate synthase: H0264_04715, H0264_16395.
Step 2: 2-Dehydro-3-deoxy-D-arabino-heptonate 7-phosphate => 3-Dehydroquinate. 2-Dehydro-3-deoxy-D-arabino-heptonate 7-phosphate <=> 3-Dehydroquinate + Orthophosphate (R03083, EC 4.2.3.4). Catalysed by 3-dehydroquinate synthase: H0264_27790.
Step 3: 3-Dehydroquinate <=> 3-Dehydroshikimate. 3-Dehydroquinate <=> 3-Dehydroshikimate + H2O (R03084, EC 4.2.1.10). Catalysed by 3-dehydroquinate dehydratase II: aroQ (H0264_00340).
Step 4: 3-Dehydroshikimate <=> Shikimate. Reaction R02413. No gene is listed for this step.
Step 5: Shikimate => Shikimate 3-phosphate. ATP + Shikimate <=> ADP + Shikimate 3-phosphate (R02412, EC 2.7.1.71). Catalysed by shikimate kinase: H0264_27785.
Step 6: Shikimate 3-phosphate <=> 5-O-(1-Carboxyvinyl)-3-phosphoshikimate. Phosphoenolpyruvate + Shikimate 3-phosphate <=> Orthophosphate + 5-O-(1-Carboxyvinyl)-3-phosphoshikimate (R03460, EC 2.5.1.19). Catalysed by 3-phosphoshikimate 1-carboxyvinyltransferase: aroA (H0264_12450).
Step 7: 5-O-(1-Carboxyvinyl)-3-phosphoshikimate => Chorismate. 5-O-(1-Carboxyvinyl)-3-phosphoshikimate <=> Chorismate + Orthophosphate (R01714, EC 4.2.3.5). Catalysed by chorismate synthase: aroC (H0264_27780).

## Tryptophan biosynthesis, chorismate => tryptophan (module M00023, partly present)
Step 1: Chorismate => Anthranilate. Chorismate + Ammonia <=> Anthranilate + Pyruvate + H2O (R00985, EC 4.1.3.27). Catalysed by anthranilate synthase component I: H0264_17205. Alternatively: Chorismate + L-Glutamine <=> Anthranilate + Pyruvate + L-Glutamate (R00986, EC 4.1.3.27). Catalysed by anthranilate synthase component I: H0264_17205.
Step 2: Anthranilate <=> N-(5-Phospho-D-ribosyl)anthranilate. N-(5-Phospho-D-ribosyl)anthranilate + Diphosphate <=> Anthranilate + 5-Phospho-alpha-D-ribose 1-diphosphate (R01073, EC 2.4.2.18). Catalysed by anthranilate phosphoribosyltransferase: trpD (H0264_16180).
Step 3: N-(5-Phospho-D-ribosyl)anthranilate <=> 1-(2-Carboxyphenylamino)-1-deoxy-D-ribulose 5-phosphate (R03509, EC 5.3.1.24). Catalysed by phosphoribosylanthranilate isomerase: H0264_36200; phosphoribosyl isomerase A: priA (H0264_17145).
Step 4: 1-(2-Carboxyphenylamino)-1-deoxy-D-ribulose 5-phosphate <=> Indoleglycerol phosphate. 1-(2-Carboxyphenylamino)-1-deoxy-D-ribulose 5-phosphate <=> Indoleglycerol phosphate + CO2 + H2O (R03508, EC 4.1.1.48). Catalysed by indole-3-glycerol phosphate synthase: trpC (H0264_17215).
Step 5: Indoleglycerol phosphate <=> L-Tryptophan. L-Serine + Indoleglycerol phosphate <=> L-Tryptophan + D-Glyceraldehyde 3-phosphate + H2O (R02722, EC 4.2.1.20). Catalysed by tryptophan synthase alpha chain: H0264_17225, H0264_23400; tryptophan synthase beta chain: trpB (H0264_17220), trpB (H0264_23395).

## Phenylalanine biosynthesis, chorismate => phenylpyruvate => phenylalanine (module M00024, partly present)
Step 1: Chorismate <=> Prephenate (R01715, EC 5.4.99.5). Catalysed by chorismate mutase: H0264_09610.
Step 2: Prephenate => Phenylpyruvate. Prephenate <=> Phenylpyruvate + H2O + CO2 (R01373, EC 4.2.1.51). Catalysed by prephenate dehydratase: pheA (H0264_01655).
Step 3: Phenylpyruvate <=> L-Phenylalanine. L-Phenylalanine + 2-Oxoglutarate <=> Phenylpyruvate + L-Glutamate (R00694, EC 2.6.1.1, 2.6.1.9). Catalysed by aspartate aminotransferase: H0264_36515; histidinol-phosphate aminotransferase: H0264_00430, hisC (H0264_02290), H0264_15435, H0264_17075.

## Tyrosine biosynthesis, chorismate => HPP => tyrosine (module M00025, partly present)
Step 1: Chorismate <=> Prephenate. Reaction R01715 (H0264_09610), as in step 1 of module M00024.
Step 2: Prephenate <=> 3-(4-Hydroxyphenyl)pyruvate. Prephenate + NAD+ <=> 3-(4-Hydroxyphenyl)pyruvate + CO2 + NADH + H+ (R01728, EC 1.3.1.12). Catalysed by prephenate dehydrogenase: H0264_02335, H0264_30675.
Step 3: 3-(4-Hydroxyphenyl)pyruvate <=> L-Tyrosine. L-Tyrosine + 2-Oxoglutarate <=> 3-(4-Hydroxyphenyl)pyruvate + L-Glutamate (R00734, EC 2.6.1.1, 2.6.1.9). Catalysed by aspartate aminotransferase: H0264_36515; histidinol-phosphate aminotransferase: H0264_00430, hisC, H0264_15435, H0264_17075.

## Further reactions
  L-Arogenate => L-Phenylalanine. L-Arogenate <=> L-Phenylalanine + H2O + CO2 (R00691, EC 4.2.1.51). Catalysed by prephenate dehydratase: pheA.
  Indoleglycerol phosphate <=> Indole. Indoleglycerol phosphate <=> Indole + D-Glyceraldehyde 3-phosphate (R02340, EC 4.2.1.20). Catalysed by tryptophan synthase alpha chain: H0264_17225, H0264_23400; tryptophan synthase beta chain: trpB.
  Indole => L-Tryptophan. L-Serine + Indole <=> L-Tryptophan + H2O (R00674, EC 4.2.1.20). Catalysed by tryptophan synthase alpha chain: H0264_17225, H0264_23400; tryptophan synthase beta chain: trpB.
  L-Phenylalanine => L-Tyrosine. Tetrahydrobiopterin + L-Phenylalanine + Oxygen <=> Dihydrobiopterin + L-Tyrosine + H2O (R01795, EC 1.14.16.1). Catalysed by phenylalanine-4-hydroxylase: H0264_06815.
